# Arginine biosynthesis - Nonlabens ponticola
KEGG pathway noj00220
Organism: Nonlabens ponticola (Prokaryotes > Bacteria > Bacteroidota > Nonlabens)
The steps and any description are KEGG's general ones. This genome's genes are matched to them by orthology.
Only part of this genome's gene assignments is listed here.
Class: Metabolism > Amino acid metabolism

[Reactions]
* N-Acetyl-L-glutamate 5-semialdehyde => N-Acetylornithine. N-Acetylornithine + 2-Oxoglutarate <=> N-Acetyl-L-glutamate 5-semialdehyde + L-Glutamate (R02283, EC 2.6.1.11). Catalysed by acetylornithine/N-succinyldiaminopimelate aminotransferase: EJ995_08870.
* N-Acetyl-L-citrulline => L-Citrulline. N-Acetyl-L-citrulline + H2O <=> Acetate + L-Citrulline (R09107, EC 3.5.1.16). Catalysed by acetylornithine deacetylase: EJ995_08890.
* N-(L-Arginino)succinate => L-Arginine + Fumarate. N-(L-Arginino)succinate <=> Fumarate + L-Arginine (R01086, EC 4.3.2.1). Catalysed by argininosuccinate lyase: argH (EJ995_08895).
* Ammonia => L-Glutamine. ATP + L-Glutamate + Ammonia <=> ADP + Orthophosphate + L-Glutamine (R00253, EC 6.3.1.2). Catalysed by glutamine synthetase: EJ995_06845.
* N-Acetylornithine => L-Ornithine. N-Acetylornithine + H2O <=> Acetate + L-Ornithine (R00669, EC 3.5.1.16). Catalysed by acetylornithine deacetylase: EJ995_08890.
